Pathway: Viral life cycle - HIV-1 - Vulcanimicrobium alpinum
KEGG pathway vab03250
Organism: Vulcanimicrobium alpinum (Prokaryotes > Bacteria > Vulcanimicrobiota > Vulcanimicrobium)
Projected from a reference pathway through KEGG orthologs, so not all of it need apply to this organism.
Class: Genetic Information Processing > Information processing in viruses

## Genes
- WPS_10280: peptidyl-prolyl cis-trans isomerase [K03767; EC 5.2.1.8]
